A KEGG organism pathway
Organism: Adlercreutzia equolifaciens (Prokaryotes > Bacteria > Actinomycetota > Adlercreutzia)
Projected from a reference pathway through KEGG orthologs, so not all of it need apply to this organism.

Reactions:
beta-Alanine => Pantothenate. ATP + (R)-Pantoate + beta-Alanine <=> AMP + Diphosphate + Pantothenate (R02473, EC 6.3.2.1). Catalysed by pantoate--beta-alanine ligase: AEQU_0809.
L-Aspartate => beta-Alanine. L-Aspartate <=> beta-Alanine + CO2 (R00489, EC 4.1.1.11). Catalysed by aspartate 1-decarboxylase: AEQU_0810.
3-Aminopropanal => beta-Alanine. 3-Aminopropanal + NAD+ + H2O <=> beta-Alanine + NADH + H+ (R00904, EC 1.2.1.3). Catalysed by aldehyde dehydrogenase (NAD+): AEQU_0088.
4-Aminobutyraldehyde => 4-Aminobutanoate. 4-Aminobutyraldehyde + NAD+ + H2O <=> 4-Aminobutanoate + NADH + H+ (R02549, EC 1.2.1.3). Catalysed by aldehyde dehydrogenase (NAD+): AEQU_0088.

Name of this pathway: beta-Alanine metabolism - Adlercreutzia equolifaciens
KEGG pathway aeq00410
Class: Metabolism > Metabolism of other amino acids
